Nicotinate and nicotinamide metabolism - Naumovozyma dairenensis
KEGG pathway ndi00760
Organism: Naumovozyma dairenensis (Eukaryotes > Fungi > Ascomycetes > Saccharomycetes)
Projected from a reference pathway through KEGG orthologs, so not all of it need apply to this organism.
Class: Metabolism > Metabolism of cofactors and vitamins

NAD biosynthesis, aspartate => quinolinate => NAD (module M00115, partly present):
1. L-Aspartate => Iminoaspartate. Reaction R00481 or R07410 or R07407. No gene is listed for this step.
2. Iminoaspartate => Quinolinate. Reaction R04292. No gene is listed for this step.
3. Quinolinate => Nicotinate D-ribonucleotide. Nicotinate D-ribonucleotide + Diphosphate + CO2 <=> Quinolinate + 5-Phospho-alpha-D-ribose 1-diphosphate (R03348, EC 2.4.2.19). Catalysed by nicotinate-nucleotide pyrophosphorylase (carboxylating): NDAI0G00870 (NDAI_0G00870).
4. Nicotinate D-ribonucleotide <=> Deamino-NAD+. ATP + Nicotinate D-ribonucleotide <=> Diphosphate + Deamino-NAD+ (R03005, EC 2.7.7.1, 2.7.7.18). Catalysed by nicotinamide mononucleotide adenylyltransferase: NDAI0J01680 (NDAI_0J01680); nicotinamide-nucleotide adenylyltransferase: NDAI0A00280 (NDAI_0A00280).
5. Deamino-NAD+ => NAD+. ATP + Deamino-NAD+ + L-Glutamine + H2O <=> AMP + Diphosphate + NAD+ + L-Glutamate (R00257, EC 6.3.5.1). Catalysed by NAD+ synthase (glutamine-hydrolysing): NDAI0C01950 (NDAI_0C01950).

Further reactions:
  Succinate semialdehyde => Succinate. Succinate semialdehyde + NAD+ + H2O <=> Succinate + NADH + H+ (R00713, EC 1.2.1.16). Catalysed by succinate-semialdehyde dehydrogenase / glutarate-semialdehyde dehydrogenase: NDAI0G01630 (NDAI_0G01630).
  Succinate semialdehyde => Succinate. Succinate semialdehyde + NADP+ + H2O <=> Succinate + NADPH + H+ (R00714, EC 1.2.1.16, 1.2.1.79). Catalysed by succinate-semialdehyde dehydrogenase / glutarate-semialdehyde dehydrogenase: NDAI0G01630.
  Nicotinate D-ribonucleotide <=> Nicotinate. Nicotinate D-ribonucleotide + Diphosphate + ADP + Orthophosphate <=> Nicotinate + 5-Phospho-alpha-D-ribose 1-diphosphate + ATP + H2O + H+ (R01724, EC 6.3.4.21). Catalysed by nicotinate phosphoribosyltransferase: NDAI0E01540 (NDAI_0E01540), NDAI0E02180 (NDAI_0E02180).
  Nicotinate D-ribonucleotide => Nicotinate D-ribonucleoside. Nicotinate D-ribonucleotide + H2O <=> Nicotinate D-ribonucleoside + Orthophosphate (R03346, EC 3.1.3.-). Catalysed by IMP and pyridine-specific 5'-nucleotidase: NDAI0C01230 (NDAI_0C01230); pyrimidine and pyridine-specific 5'-nucleotidase: NDAI0I03070 (NDAI_0I03070).
  Nicotinate D-ribonucleoside <=> Nicotinate. Nicotinate D-ribonucleoside + Orthophosphate <=> Nicotinate + alpha-D-Ribose 1-phosphate + H+ (R02295, EC 2.4.2.1). Catalysed by purine-nucleoside phosphorylase: NDAI0D00640 (NDAI_0D00640).
  Nicotinate D-ribonucleoside => Nicotinate D-ribonucleotide. Nicotinate D-ribonucleotide + ADP <=> Nicotinate D-ribonucleoside + ATP (R03347, EC 2.7.1.173). Catalysed by nicotinamide/nicotinate riboside kinase: NDAI0F02890 (NDAI_0F02890).
  Nicotinate D-ribonucleoside => Nicotinate. Nicotinate D-ribonucleoside + H2O <=> Nicotinate + D-Ribose (R10046, EC 3.2.2.3). Catalysed by uridine nucleosidase: NDAI0A04260 (NDAI_0A04260).
  Deamino-NAD+ => Nicotinate D-ribonucleotide. Deamino-NAD+ + H2O <=> AMP + Nicotinate D-ribonucleotide (R03004, EC 3.6.1.22). Catalysed by NAD+ diphosphatase: NDAI0I00760 (NDAI_0I00760).
  Nicotinamide => Nicotinate. Nicotinamide + H2O <=> Nicotinate + Ammonia (R01268, EC 3.5.1.19). Catalysed by nicotinamidase: NDAI0D03800 (NDAI_0D03800).
  NAD+ => Nicotinamide D-ribonucleotide. NAD+ + H2O <=> AMP + Nicotinamide D-ribonucleotide (R00103, EC 3.6.1.22). Catalysed by NAD+ diphosphatase: NDAI0I00760.
  Nicotinamide D-ribonucleotide <=> NAD+. ATP + Nicotinamide D-ribonucleotide <=> Diphosphate + NAD+ (R00137, EC 2.7.7.1, 2.7.7.18). Catalysed by nicotinamide mononucleotide adenylyltransferase: NDAI0J01680; nicotinamide-nucleotide adenylyltransferase: NDAI0A00280.
  NAD+ => NADP+. ATP + NAD+ <=> ADP + NADP+ (R00104, EC 2.7.1.23). Catalysed by NAD+ kinase: NDAI0B01230 (NDAI_0B01230), NDAI0G00290 (NDAI_0G00290).
  NAD+ => Nicotinamide. NAD+ + Histone N6-acetyl-L-lysine + H2O <=> Nicotinamide + Histone-L-lysine + O-Acetyl-ADP-ribose + H+ (R10633, EC 2.3.1.286). Catalysed by NAD-dependent protein deacetylase SIR2: NDAI0A06750 (NDAI_0A06750), NDAI0B05490 (NDAI_0B05490), NDAI0C06280 (NDAI_0C06280), NDAI0F00930 (NDAI_0F00930), NDAI0G02830 (NDAI_0G02830).
  NAD+ => Nicotinamide. NAD+ + Protein N6-acetyl-L-lysine + H2O <=> Nicotinamide + Protein lysine + O-Acetyl-ADP-ribose + H+ (R10634, EC 2.3.1.286). Catalysed by NAD-dependent protein deacetylase SIR2: NDAI0A06750, NDAI0B05490, NDAI0C06280, NDAI0F00930, NDAI0G02830.
  Nicotinamide D-ribonucleotide => Nicotinamide-beta-riboside. Nicotinamide D-ribonucleotide + H2O <=> Nicotinamide-beta-riboside + Orthophosphate (R02323, EC 3.1.3.-). Catalysed by IMP and pyridine-specific 5'-nucleotidase: NDAI0C01230; pyrimidine and pyridine-specific 5'-nucleotidase: NDAI0I03070.
  Nicotinamide-beta-riboside => Nicotinamide. Nicotinamide-beta-riboside + H2O <=> Nicotinamide + D-Ribose (R01273, EC 3.2.2.3). Catalysed by uridine nucleosidase: NDAI0A04260.
  Nicotinamide-beta-riboside <=> Nicotinamide. Nicotinamide-beta-riboside + Orthophosphate <=> Nicotinamide + alpha-D-Ribose 1-phosphate (R02294, EC 2.4.2.1). Catalysed by purine-nucleoside phosphorylase: NDAI0D00640.
  Nicotinamide-beta-riboside => Nicotinamide D-ribonucleotide. ATP + Nicotinamide-beta-riboside <=> ADP + Nicotinamide D-ribonucleotide (R02324, EC 2.7.1.22). Catalysed by nicotinamide/nicotinate riboside kinase: NDAI0F02890.

Compounds on the reference map, across all species:
NAD+; NADP+; Pyruvate; Succinate; L-Aspartate; Glycerone phosphate; Fumarate; Nicotinamide; Propanoate; Succinate semialdehyde; Nicotinate; 4-Aminobutanoate; Nicotinamide D-ribonucleotide; Nicotine; Deamino-NAD+; 2,3-Dimethylmaleate; 6-Hydroxynicotinate; (S)-6-Hydroxynicotine; 2,5-Dihydroxypyridine; Nicotinate D-ribonucleotide; 6-Hydroxypseudooxynicotine; Maleic acid; Maleamate; Methylitaconate; 1-Methylnicotinamide; 2-Methyleneglutarate; (R)-6-Hydroxynicotine; 2,6-Dihydroxypyridine; Nicotinamide-beta-riboside; 2,3,6-Trihydroxypyridine; (2R,3S)-2,3-Dimethylmalate; Quinolinate; 6-Oxo-1,4,5,6-tetrahydronicotinate; Nicotinurate; Iminoaspartate; Nicotinate D-ribonucleoside; N1-Methyl-2-pyridone-5-carboxamide; N1-Methyl-4-pyridone-5-carboxamide; 1-Methylpyrrolinium; 2,6-Dihydroxynicotinate; 2,6-Dihydroxypseudooxynicotine; 4-Methylaminobutyrate; 2,6-Dihydroxy-N-methylmyosmine; Blue pigment; 2-Formylglutarate; (R)-Nicotine; (S)-2-(Hydroxymethyl)glutarate; N-Formylmaleamic acid; 4-Oxo-1-(3-pyridyl)-1-butanone; 3-Succinoylpyridine; 6-Hydroxy-3-succinoylpyridine; Pseudooxynicotine; 3,3'-Bipyridine-2,2',5,5',6,6'-hexol; N-Methylmyosmine; 5-(6-Hydroxypyridin-3-yl)-1-methyl-3,4-dihydro-2H-pyrrol-1-ium

Related pathways:
  Citrate cycle (TCA cycle); Alanine, aspartate and glutamate metabolism; Tryptophan metabolism; Pyruvate metabolism; C5-Branched dibasic acid metabolism
